Glutamate metabolism in Blautia wexlerae ERR2230049
Subsystem of AGORA2 Blautia wexlerae ERR2230049, a genome-scale metabolic model of Blautia wexlerae ERR2230049, version 2.01. It holds 5 reactions and 10 genes.

1. glutamate racemase (GLUR), EC 5.1.1.3
   D-Glutamate <-> L-glutamate  (cytosol)
   Genes: ERR2230049.contigs.RAST.CDS.2529
   MetaNetX MNXR31606

2. Glutamine Synthetase (GLNS), EC 6.3.1.2
   ATP + L-glutamate + Ammonium -> ADP + L-glutamine + H+ + phosphate  (cytosol)
   Genes: (ERR2230049.contigs.RAST.CDS.856 or ERR2230049.contigs.RAST.CDS.484) or ERR2230049.contigs.RAST.CDS.499
   Rhea 16172; KEGG R00253; MetaNetX MNXR100024

3. glutaminase (GLUN), EC 1.4.1.13, 1.4.7.1, 3.5.1.2, 3.5.1.38, 4.3.3.6, 6.3.4.2, 6.3.5.2, 6.3.5.4, 6.3.5.5
   L-glutamine + H2O -> L-glutamate + Ammonium  (cytosol)
   Genes: ERR2230049.contigs.RAST.CDS.1732
   Rhea 15892; KEGG R00256; MetaNetX MNXR100030

4. glutamate dehydrogenase (NADP) (GLUDy), EC 1.4.1.4
   L-glutamate + H2O + NADP+ <-> 2-Oxoglutarate + H+ + NADPH + Ammonium  (cytosol)
   Genes: ERR2230049.contigs.RAST.CDS.2896
   MetaNetX MNXR82980

5. L-Glutamate:NADP+ oxidoreductase (transaminating) (GLUOX), EC 1.4.1.13
   2 L-glutamate + NADP+ <-> 2-Oxoglutarate + L-glutamine + H+ + NADPH  (cytosol)
   Genes: (ERR2230049.contigs.RAST.CDS.488 or ERR2230049.contigs.RAST.CDS.1441) and (ERR2230049.contigs.RAST.CDS.932 or ERR2230049.contigs.RAST.CDS.489)
   MetaNetX MNXR31609